One subsystem of 2763670.3 (emmamglass/ProbioticsAndWomensHealth), a genome-scale metabolic model of Coprococcus hominis (ex Arizal et al. 2022): 6 reactions and 8 genes.
The model file names no subsystems; reactions are grouped by the subsystem or pathway that their identifiers have in BiGG, VMH, KEGG or MetaCyc, so a group may be only a fragment of its pathway.
Gene identifiers with a prefix, such as rho:RHOM_02925, appear to be sequence matches in KEGG and can belong to other species.

1. thiosulfate:cyanide sulfurtranserase, EC 2.8.1.1
   HCN + H2S2O3 ⇌ Thiocyanate + Sulfite + H+  (cytosol)
   Genes: rho:RHOM_02925

2. alkanesulfonate, reduced-FMN:oxygen oxidoreductase, EC 1.14.14.5
   Alkanesulfonate + FMNH2 + O2 ⇌ FMN + RCHO + H2O + Sulfite  (cytosol)
   Genes: pam:PANA_1376 or cfon:HZU75_16575

3. Sulfite Reductase (Ferredoxin), EC 1.8.7.1
   6 H+ + Sulfite + 6 Reducedferredoxin ⇌ 3 H2O + H2S + 6 Oxidizedferredoxin  (cytosol)
   Genes: hhl:Halha_2341

4. 3'-Phospho-5'-Adenylyl Sulfate 3'-Phosphohydrolase, EC 3.1.3.7
   3-phosphoadenylylsulfate + H2O → APS + Phosphate  (cytosol)
   Genes: oho:Oweho_1258 or coo:CCU_24890

5. Amp,Sulfite:Acceptor Oxidoreductase (Adenosine-5'-Phosphosulfate-Forming), EC 1.8.99.2
   APS + FADH2 → FAD + AMP + H+ + Sulfite  (cytosol)
   Genes: era:ERE_07500 or coo:CCU_23250

6. L-Homocysteine Hydrogen-Sulfide-Lyase (Deaminating; 2-Oxobutanoate-Forming), EC 4.4.1.2
   H2O + Homocysteine → NH3 + H+ + 2-Oxobutyrate + H2S  (cytosol)

Subsystem: Sulfur metabolism